A KEGG organism pathway
Organism: Dactylosporangium fulvum (Prokaryotes > Bacteria > Actinomycetota > Dactylosporangium)
Genes are placed on KEGG's reference pathway by orthology. The organism may not use every step.

## Genes
- Dfulv_32595: AMP-binding protein [K15868; EC 6.2.1.7]

The pathway described above: Secondary bile acid biosynthesis - Dactylosporangium fulvum
KEGG pathway dfu00121
Class: Metabolism > Lipid metabolism
